L-lysine degradation via saccharopine pathway in Leiothrix lutea

Class: Amino-acid degradation. Proteins placed by automatic annotation (unreviewed entries).

Sub-pathway: glutaryl-CoA from L-lysine
Step 1 of 6: saccharopine dehydrogenase (NADP(+), L-lysine-forming) (EC 1.5.1.8); saccharopine dehydrogenase (NAD(+), L-glutamate-forming) (EC 1.5.1.9). Genes: Aass (LEILUT_R10557, A0A7L1ZD46)
  L-saccharopine + NADP(+) + H2O = L-lysine + 2-oxoglutarate + NADPH + H(+) [RHEA:19373]
  L-saccharopine + NAD(+) + H2O = (S)-2-amino-6-oxohexanoate + L-glutamate + NADH + H(+) [RHEA:24520]

Not placed at a step:
Other members. Genes: Dlst (LEILUT_R12128, A0A7L1ZRT1)
